MapMan bin: External stimuli response > virus > tobamovirus multiplication
Species: Arabidopsis thaliana
Database: MapMan bin assignment (MapMan store resource 532)
Identifier: 26.11.2
Parent bin: External stimuli response > virus
Child terms with annotated genes: External stimuli response > virus > tobamovirus multiplication > replication host factor (TOM1) (3); External stimuli response > virus > tobamovirus multiplication > replication host factor (TOM2A) (1); External stimuli response > virus > tobamovirus multiplication > replication host factor (TOM2B) (1); External stimuli response > virus > tobamovirus multiplication > small GTPase (ARL8) (4)

External stimuli response > virus > tobamovirus multiplication > replication host factor (TOM1) (3):
- THH1 (tobamovirus multiplication-like protein (DUF1084))
- TOM1 (tobamovirus multiplication 1)
- TOM3 (tobamovirus multiplication protein 3)

External stimuli response > virus > tobamovirus multiplication > replication host factor (TOM2A) (1):
- TOM2A (tobamovirus multiplication 2A)

External stimuli response > virus > tobamovirus multiplication > replication host factor (TOM2B) (1):
- TOM2B (tobamovirus multiplication 2B)

External stimuli response > virus > tobamovirus multiplication > small GTPase (ARL8) (4):
ARLA1A ARLA1B ARLA1C ARLA1D
